# Mismatch repair - Virgibacillus natechei
KEGG pathway vnt03430
Organism: Virgibacillus natechei (Prokaryotes > Bacteria > Bacilli > Virgibacillus)
The steps and any description are KEGG's general ones. This genome's genes are matched to them by orthology.
Only part of this genome's gene assignments is listed here.
Class: Genetic Information Processing > Replication and repair

Genes
  ligA (OLD84_05175): DNA ligase (NAD+) [K01972; EC 6.5.1.2]
  dnaE (OLD84_12005): DNA polymerase III subunit alpha [K02337; EC 2.7.7.7]
  dnaN (OLD84_00010): DNA polymerase III subunit beta [K02338; EC 2.7.7.7]
  holB (OLD84_00855): DNA polymerase III subunit delta' [K02341; EC 2.7.7.7]
  dnaX (OLD84_00645): DNA polymerase III subunit gamma/tau [K02343; EC 2.7.7.7]
  ssb (OLD84_00310): single-strand DNA-binding protein [K03111]
  ssb (OLD84_19205): single-strand DNA-binding protein [K03111]
  mutS (OLD84_09415): DNA mismatch repair protein MutS [K03555]
  mutL (OLD84_09420): DNA mismatch repair protein MutL [K03572]
  xseA (OLD84_10665): exodeoxyribonuclease VII large subunit [K03601; EC 3.1.11.6]
  xseB (OLD84_10660): exodeoxyribonuclease VII small subunit [K03602; EC 3.1.11.6]
  recJ (OLD84_11435): single-stranded-DNA-specific exonuclease [K07462; EC 3.1.-.-]
